A KEGG organism pathway
Organism: Cryptococcus deuterogattii (Eukaryotes > Fungi > Basidiomycetes > Tremellomycetes)
Genes are placed on KEGG's reference pathway by orthology. The organism may not use every step.

[Reaction sequence 1]
Step 1: Triacylglycerol => 1,2-Diacyl-sn-glycerol. Triacylglycerol + H2O <=> 1,2-Diacyl-sn-glycerol + Fatty acid (R02250, EC 3.1.1.3). Catalysed by triacylglycerol lipase: CNBG_10088, CNBG_9397; lipase ATG15: CNBG_3840.
Step 2: 1,2-Diacyl-sn-glycerol => 1-Acylglycerol. 1,2-Diacyl-sn-glycerol + H2O <=> 1-Acylglycerol + Fatty acid (R02687, EC 3.1.1.3). Catalysed by triacylglycerol lipase: CNBG_10088, CNBG_9397; lipase ATG15: CNBG_3840.
Step 3: 1-Acylglycerol => Glycerol. 1-Acylglycerol + H2O <=> Glycerol + Fatty acid (R01351, EC 3.1.1.23). Catalysed by acylglycerol lipase: CNBG_0186, CNBG_1281.

[Reaction sequence 2 (genes listed for only part of it)]
Step 1: sn-Glycerol 3-phosphate => 1-Acyl-sn-glycerol 3-phosphate. sn-Glycerol 3-phosphate + Acyl-CoA <=> 1-Acyl-sn-glycerol 3-phosphate + CoA (R00851, EC 2.3.1.15). Catalysed by glycerol-3-phosphate O-acyltransferase / dihydroxyacetone phosphate acyltransferase: CNBG_2697, CNBG_3254.
Step 2: 1-Acyl-sn-glycerol 3-phosphate => Phosphatidate. Phosphatidate + CoA <=> 1-Acyl-sn-glycerol 3-phosphate + Acyl-CoA (R02241, EC 2.3.1.51). Catalysed by lysophosphatidate acyltransferase: CNBG_9629; lysophospholipid acyltransferase: CNBG_0220.
Step 3: Phosphatidate => 1,2-Diacyl-sn-glycerol. Phosphatidate + H2O <=> 1,2-Diacyl-sn-glycerol + Orthophosphate (R02239, EC 3.1.3.4). Catalysed by phosphatidate phosphatase LPIN: CNBG_5958; diacylglycerol diphosphate phosphatase / phosphatidate phosphatase: CNBG_1143, CNBG_4972.
Step 4: 1,2-Diacyl-sn-glycerol => Triacylglycerol. Reaction R02251. No gene is listed for this step.

[Further reactions]
Glycerol => sn-Glycerol 3-phosphate. ATP + Glycerol <=> ADP + sn-Glycerol 3-phosphate (R00847, EC 2.7.1.30). Catalysed by glycerol kinase: CNBG_0723.
1-Acylglycerol => 1,2-Diacyl-sn-glycerol. Acyl-CoA + 1-Acylglycerol <=> CoA + 1,2-Diacyl-sn-glycerol (R03755, EC 2.3.1.22). Catalysed by 2-acylglycerol O-acyltransferase 2: CNBG_9694.
1,2-Diacyl-sn-glycerol => Triacylglycerol. Phospholipid + 1,2-Diacyl-sn-glycerol <=> Lysophospholipid + Triacylglycerol (R05333, EC 2.3.1.158). Catalysed by phospholipid:diacylglycerol acyltransferase: CNBG_4542.
1-Acylglycerol => 1,2-Diacyl-sn-glycerol. 2,3-Dehydroacyl-CoA + 1-Acylglycerol <=> CoA + 1,2-Diacyl-sn-glycerol (R03756, EC 2.3.1.22). Catalysed by 2-acylglycerol O-acyltransferase 2: CNBG_9694.
Glycerone => Glycerone phosphate. ATP + Glycerone <=> ADP + Glycerone phosphate (R01011, EC 2.7.1.29). Catalysed by triose/dihydroxyacetone kinase / FAD-AMP lyase (cyclizing): CNBG_1112, CNBG_3454.
D-Glyceraldehyde <=> D-Glycerate. D-Glyceraldehyde + NAD+ + H2O <=> D-Glycerate + NADH + H+ (R01752, EC 1.2.1.3). Catalysed by aldehyde dehydrogenase (NAD+): CNBG_0649, CNBG_1937, CNBG_4577, CNBG_4751; aldehyde dehydrogenase family 7 member A1: CNBG_1196.
D-Glycerate => 3-Phospho-D-glycerate. ATP + D-Glycerate <=> ADP + 3-Phospho-D-glycerate (R01514, EC 2.7.1.31). Catalysed by D-glycerate 3-kinase: CNBG_2537.
Glycerol <=> Glycerone. Glycerol + NADP+ <=> Glycerone + NADPH + H+ (R01039, EC 1.1.1.156). Catalysed by glycerol 2-dehydrogenase (NADP+): CNBG_0822, CNBG_4176.
Glycerol <=> D-Glyceraldehyde. Glycerol + NADP+ <=> D-Glyceraldehyde + NADPH + H+ (R01041, EC 1.1.1.2). Catalysed by alcohol dehydrogenase (NADP+): CNBG_2933, CNBG_2992, CNBG_3549.

Name of this pathway: Glycerolipid metabolism - Cryptococcus deuterogattii
KEGG pathway cdeu00561
Class: Metabolism > Lipid metabolism

[Modules complete in this genome]
Acylglycerol degradation (M00098)
